A KEGG organism pathway
Organism: Patella vulgata (common limpet) (Eukaryotes > Animals > other Protostomes > Mollusks)
The steps and any description are KEGG's general ones. This genome's genes are matched to them by orthology.
Only part of this genome's gene assignments is listed here.

## Genes
* 126810145: dihydrofolate reductase [K00287; EC 1.5.1.3]
* 126821838: methylenetetrahydrofolate dehydrogenase (NADP+) / methenyltetrahydrofolate cyclohydrolase / formyltetrahydrofolate synthetase [K00288; EC 1.5.1.5, 3.5.4.9, 6.3.4.3]
* 126824950: homocysteine S-methyltransferase [K00547; EC 2.1.1.10]
* 126822278: 5-methyltetrahydrofolate--homocysteine methyltransferase [K00548; EC 2.1.1.13]
* 126824553: thymidylate synthase [K00560; EC 2.1.1.45]
* 126810621: glycine hydroxymethyltransferase [K00600; EC 2.1.2.1]
* 126822739: glycine hydroxymethyltransferase [K00600; EC 2.1.2.1]
* 126830849: folylpolyglutamate synthase, mitochondrial [K01930; EC 6.3.2.17]
* 126821866: 5-formyltetrahydrofolate cyclo-ligase [K01934; EC 6.3.3.2]
* 130010334: multidrug resistance-associated protein 1-like [K05665; EC 7.6.2.3]
* 126821575: multidrug resistance-associated protein 1 [K05667]
* 126824345: ATP-binding cassette sub-family C member 9 [K05667]
* 126828058: ATP-binding cassette sub-family C member 3-like [K05667]
* 126829578: multidrug resistance-associated protein 1 isoform X1 [K05667]
* 126830167: multidrug resistance-associated protein 1 [K05667]
* 126811479: ATP-binding cassette sub-family C member 5 isoform X1 [K05668]
* 126830905: ATP-binding cassette sub-family C member 5 isoform X1 [K05668]
* 126818310: ATP-binding cassette sub-family C member 4 isoform X1 [K05673]
* 126823792: ATP-binding cassette sub-family C member 4 [K05673]
* 126829850: ATP-binding cassette sub-family C member 4 isoform X1 [K05673]
* 126809969: broad substrate specificity ATP-binding cassette transporter ABCG2 [K05681]
* 126824373: uncharacterized protein LOC126824373 [K05681]
* 126824736: uncharacterized protein LOC126824736 isoform X1 [K05681]
* 130013129: uncharacterized protein LOC130013129 [K05681]
* 126831173: folate receptor gamma [K13649]
* 126808700: solute carrier organic anion transporter family member 2A1 [K14352]
* 126810853: solute carrier organic anion transporter family member 2A1 [K14352]
* 126820605: solute carrier organic anion transporter family member 2A1 isoform X1 [K14352]
* 126821973: solute carrier organic anion transporter family member 2B1 [K14352]
* 126824703: solute carrier organic anion transporter family member 2A1 isoform X1 [K14352]
* 126820484: putative N-acetylated-alpha-linked acidic dipeptidase [K14592; EC 3.4.17.21]
* 126822012: proton-coupled folate transporter [K14613]
* 126822014: proton-coupled folate transporter [K14613]
* 126822018: proton-coupled folate transporter [K14613]
* 126827707: methylenetetrahydrofolate reductase (NADPH) [K25004; EC 1.5.1.53]

The pathway described above: Folate transport and metabolism - Patella vulgata (common limpet)
KEGG pathway pvul04981
Class: Organismal Systems > Digestive system
